UMP biosynthesis via salvage pathway in Flavobacterium piscinae

Class: Pyrimidine metabolism. Proteins placed by automatic annotation (unreviewed entries).

Sub-pathway: UMP from uridine
Step 1 of 1: uridine/cytidine kinase (EC 2.7.1.48). Genes: EQG68_12885 (A0A4Q1KKY2)
  uridine + ATP = UMP + ADP + H(+) [RHEA:16825]
  cytidine + ATP = CMP + ADP + H(+) [RHEA:24674]
